Pathway: Taurine and hypotaurine metabolism - Thalassotalea psychrophila
KEGG pathway tpsy00430
Organism: Thalassotalea psychrophila (Prokaryotes > Bacteria > other Gammaproteobacteria > Thalassotalea)
The steps and any description are KEGG's general ones. This genome's genes are matched to them by orthology.
Only part of this genome's gene assignments is listed here.
Class: Metabolism > Metabolism of other amino acids

Phosphate acetyltransferase-acetate kinase pathway, acetyl-CoA => acetate (module M00579, complete in this genome):
(1) Acetyl-CoA <=> Acetyl phosphate. Acetyl-CoA + Orthophosphate <=> CoA + Acetyl phosphate (R00230, EC 2.3.1.8). Catalysed by phosphate acetyltransferase: pta (RGQ13_07275).
(2) Acetyl phosphate <=> Acetate. ATP + Acetate <=> ADP + Acetyl phosphate (R00315, EC 2.7.2.1). Catalysed by acetate kinase: RGQ13_07270.

Further reactions:
  L-Glutamate => 2-Oxoglutarate. L-Glutamate + NAD+ + H2O <=> 2-Oxoglutarate + Ammonia + NADH + H+ (R00243, EC 1.4.1.2). Catalysed by glutamate dehydrogenase: RGQ13_10315, RGQ13_11820.
  Taurine => 5-L-Glutamyl-taurine. (5-L-Glutamyl)-peptide + Taurine <=> Peptide + 5-L-Glutamyl-taurine (R01687, EC 2.3.2.2). Catalysed by gamma-glutamyltranspeptidase / glutathione hydrolase: ggt (RGQ13_01820), ggt (RGQ13_08030), ggt (RGQ13_16330).
  L-Alanine <=> Pyruvate. L-Alanine + NAD+ + H2O <=> Pyruvate + Ammonia + NADH + H+ (R00396, EC 1.4.1.1). Catalysed by alanine dehydrogenase: ald (RGQ13_10555).

Modules complete in this genome:
  Phosphate acetyltransferase-acetate kinase pathway, acetyl-CoA => acetate (M00579)
